Glycerol degradation via glycerol kinase pathway in Modestobacter muralis

Class: Polyol metabolism. Proteins placed by automatic annotation (unreviewed entries).

Sub-pathway: sn-glycerol 3-phosphate from glycerol
Step 1 of 1: glycerol kinase (EC 2.7.1.30). Genes: glpK (GCU67_06050, A0A6P0H454), glpK (GCU67_06060, A0A6P0H5G5)
  glycerol + ATP = sn-glycerol 3-phosphate + ADP + H(+) [RHEA:21644]
